Peptidoglycan recycling in Nonomuraea jiangxiensis

Class: Cell wall biogenesis. Proteins placed by automatic annotation (unreviewed entries).

Member: anhydro-N-acetylmuramic acid kinase (EC 2.7.1.170). Genes: anmK (SAMN05421869_12987, A0A1G9M769)
  1,6-anhydro-N-acetyl-beta-muramate + ATP + H2O = N-acetyl-D-muramate 6-phosphate + ADP + H(+) [RHEA:24952]
